Organism: Oryza sativa Japonica Group
Source: MapMan bin assignment (MapMan store resource 541)

Genes assigned to this bin (1):
- LOC4330379 (AP-2 complex subunit mu)

MapMan bin: Vesicle trafficking > multi-pathway trafficking regulation > clathrin coated vesicle (CCV) machinery > AP-2 cargo adaptor complex > medium subunit mu (AP2M)
Identifier: 22.5.1.3.3
Parent bin: Vesicle trafficking > multi-pathway trafficking regulation > clathrin coated vesicle (CCV) machinery > AP-2 cargo adaptor complex
